Organism: Dickeya parazeae Ech586. Proteins placed by automatic annotation (unreviewed entries).

Sub-pathway: indole and pyruvate from L-tryptophan
Step 1 of 1: tryptophanase (EC 4.1.99.1). Genes: tnaA (Dd586_3553, D2BWN0)
  L-tryptophan + H2O = indole + pyruvate + NH4(+) [RHEA:19553]

Pathway: L-tryptophan degradation via pyruvate pathway (amino-acid degradation) in Dickeya parazeae Ech586.
